Organism: Acer truncatum
Source: MapMan bin assignment (PLAZA 5.0)

Genes assigned to this bin (1):
- Atru.chr5.1554

MapMan bin: RNA biosynthesis > RNA polymerase II-dependent transcription > transcription co-activation > SAGA complex > HAT histone acetyltransferase module > component GCN5/ADA4
Identifier: 15.3.4.3.1.1
Parent bin: RNA biosynthesis > RNA polymerase II-dependent transcription > transcription co-activation > SAGA complex > HAT histone acetyltransferase module
